# RNA processing > RNA modification

Organism: Anthoceros agrestis
Source: MapMan bin assignment (PLAZA 5.0)

RNA processing > RNA modification > adenosine deamination (2):
AagrBONN_evm.TU.Sc2ySwM_344.1216, AagrBONN_evm.TU.Sc2ySwM_362.160

RNA processing > RNA modification > histidine-tRNA maturation (2):
AagrBONN_evm.TU.Sc2ySwM_117.2004, AagrBONN_evm.TU.Sc2ySwM_344.3315

RNA processing > RNA modification > tRNA-derived fragment biogenesis (2):
- AagrBONN_evm.TU.Sc2ySwM_228.2278
- AagrBONN_evm.TU.Sc2ySwM_344.5094

RNA processing > RNA modification > N6-threonylcarbamoylation (8):
- AagrBONN_evm.TU.Sc2ySwM_344.4457
- AagrBONN_evm.TU.Sc2ySwM_228.5887
- AagrBONN_evm.TU.Sc2ySwM_344.1093
- AagrBONN_evm.TU.Sc2ySwM_362.2288
- AagrBONN_evm.TU.Sc2ySwM_117.1161
- AagrBONN_evm.TU.Sc2ySwM_228.1921
- AagrBONN_evm.TU.Sc2ySwM_368.1656
- AagrBONN_evm.TU.Sc2ySwM_228.5884

RNA processing > RNA modification > pseudouridylation (14):
- AagrBONN_evm.TU.Sc2ySwM_117.3436
- AagrBONN_evm.TU.Sc2ySwM_228.2895
- AagrBONN_evm.TU.Sc2ySwM_362.2882
- AagrBONN_evm.TU.Sc2ySwM_362.2453
- AagrBONN_evm.TU.Sc2ySwM_228.5747
- AagrBONN_evm.TU.Sc2ySwM_362.2883
- AagrBONN_evm.TU.Sc2ySwM_117.4076
- AagrBONN_evm.TU.Sc2ySwM_228.1603
- AagrBONN_evm.TU.Sc2ySwM_368.1575
- AagrBONN_evm.TU.Sc2ySwM_344.689
- AagrBONN_evm.TU.Sc2ySwM_228.5808
- AagrBONN_evm.TU.Sc2ySwM_228.144
- AagrBONN_evm.TU.Sc2ySwM_344.4811
- AagrBONN_evm.TU.Sc2ySwM_228.2701

RNA processing > RNA modification > dihydrouridylation (3):
- AagrBONN_evm.TU.Sc2ySwM_117.3040
- AagrBONN_evm.TU.Sc2ySwM_117.3237
- AagrBONN_evm.TU.Sc2ySwM_228.2393

RNA processing > RNA modification > thiolation (6):
AagrBONN_evm.TU.Sc2ySwM_344.5346, AagrBONN_evm.TU.Sc2ySwM_344.4630, AagrBONN_evm.TU.Sc2ySwM_228.3881, AagrBONN_evm.TU.Sc2ySwM_117.299, AagrBONN_evm.TU.Sc2ySwM_117.2139, AagrBONN_evm.TU.Sc2ySwM_368.2510

RNA processing > RNA modification > methylthiolation (1):
AagrBONN_evm.TU.Sc2ySwM_344.3251

RNA processing > RNA modification > tRNA methylation (23):
- AagrBONN_evm.TU.Sc2ySwM_228.1177
- AagrBONN_evm.TU.Sc2ySwM_228.322
- AagrBONN_evm.TU.Sc2ySwM_228.3229
- AagrBONN_evm.TU.Sc2ySwM_228.3233
- AagrBONN_evm.TU.Sc2ySwM_228.45
- AagrBONN_evm.TU.Sc2ySwM_228.4718
- AagrBONN_evm.TU.Sc2ySwM_228.5101
- AagrBONN_evm.TU.Sc2ySwM_344.1368
- AagrBONN_evm.TU.Sc2ySwM_344.1885
- AagrBONN_evm.TU.Sc2ySwM_344.1995
- AagrBONN_evm.TU.Sc2ySwM_344.2815
- AagrBONN_evm.TU.Sc2ySwM_344.2922
- AagrBONN_evm.TU.Sc2ySwM_344.3324
- AagrBONN_evm.TU.Sc2ySwM_344.355
- AagrBONN_evm.TU.Sc2ySwM_344.4621
- AagrBONN_evm.TU.Sc2ySwM_344.4664
- AagrBONN_evm.TU.Sc2ySwM_344.690
- AagrBONN_evm.TU.Sc2ySwM_362.1470
- AagrBONN_evm.TU.Sc2ySwM_362.2751
- AagrBONN_evm.TU.Sc2ySwM_368.2854
- AagrBONN_evm.TU.Sc2ySwM_368.3132
- AagrBONN_evm.TU.Sc2ySwM_369.378
- AagrBONN_evm.TU.Sc2ySwM_369.379

RNA processing > RNA modification > mRNA methylation (6):
- AagrBONN_evm.TU.Sc2ySwM_368.2345
- AagrBONN_evm.TU.Sc2ySwM_362.1384
- AagrBONN_evm.TU.Sc2ySwM_368.535
- AagrBONN_evm.TU.Sc2ySwM_344.1837
- AagrBONN_evm.TU.Sc2ySwM_368.1933
- AagrBONN_evm.TU.Sc2ySwM_368.1158

RNA processing > RNA modification > acetylation (1):
AagrBONN_evm.TU.Sc2ySwM_228.1610

Identifier: 16.5
Parent bin: RNA processing
Child terms with annotated genes: RNA processing > RNA modification > adenosine deamination (2); RNA processing > RNA modification > histidine-tRNA maturation (2); RNA processing > RNA modification > tRNA-derived fragment biogenesis (2); RNA processing > RNA modification > N6-threonylcarbamoylation (8); RNA processing > RNA modification > pseudouridylation (14); RNA processing > RNA modification > dihydrouridylation (3); RNA processing > RNA modification > thiolation (6); RNA processing > RNA modification > methylthiolation (1); RNA processing > RNA modification > tRNA methylation (23); RNA processing > RNA modification > mRNA methylation (6); RNA processing > RNA modification > acetylation (1)
